suberin monomers biosynthesis in Penicillium solitum
Subsystem of Psolitum (Penicillium-GEMs), a genome-scale metabolic model of Penicillium solitum. It holds 4 reactions and 5 genes.
The model file names no subsystems; reactions are grouped by the subsystem or pathway that their identifiers have in BiGG, VMH, KEGG or MetaCyc, so a group may be only a fragment of its pathway.

reaction | equation | compartment | EC | gene rule | PMID
6.2.1.34-RXN: no name ENZRXN-16952 | CoA + ATP + ferulate → AMP + diphosphate + feruloyl-CoA | CCO-CYTOSOL | - | PENSP10T00000000586 or PENSP10T00000008599 | -
PALMITOYL-COA-HYDROLASE-RXN: no name ENZRXN-15169 | palmitoyl-CoA + H2O → CoA + palmitate + H+ | CCO-CYTOSOL | - | PENSP10T00000000613 or PENSP10T00000010928 | -
RXN-9666: no name ENZRXN-15272 | oleoyl-CoA + H2O → H+ + oleate + CoA | CCO-CYTOSOL | - | PENSP10T00000000613 or PENSP10T00000010928 | -
PHENYLALANINE-AMMONIA-LYASE-RXN: no name ENZRXN-20074 | L-phenylalanine → trans-cinnamate + ammonium | CCO-CYTOSOL | - | PENSP10T00000003856 | -

Genes: PENSP10T00000000586, PENSP10T00000008599, PENSP10T00000000613, PENSP10T00000010928, PENSP10T00000003856